Organism: Companilactobacillus nodensis DSM 19682 = JCM 14932 = NBRC 107160. Proteins placed by automatic annotation (unreviewed entries).

Sub-pathway: phosphatidylglycerol from CDP-diacylglycerol
Step 1 of 2: CDP-diacylglycerol--glycerol-3-phosphate 1-phosphatidyltransferase (EC 2.7.8.5). Genes: FD03_GL001703 (A0A0R1KEN6)
  a CDP-1,2-diacyl-sn-glycerol + sn-glycerol 3-phosphate = a 1,2-diacyl-sn-glycero-3-phospho-(1'-sn-glycero-3'-phosphate) + CMP + H(+) [RHEA:12593]

Pathway: phosphatidylglycerol biosynthesis (phospholipid metabolism) in Companilactobacillus nodensis DSM 19682 = JCM 14932 = NBRC 107160.
